A KEGG organism pathway
Organism: Desulfonema magnum (Prokaryotes > Bacteria > Thermodesulfobacteriota > Desulfonema)
The steps and any description are KEGG's general ones. This genome's genes are matched to them by orthology.

Genes
- mutS (dnm_082690): DNA mismatch repair protein [K03555]
- mutL (dnm_045820): DNA mismatch repair protein [K03572]
- dnm_023670: DNA helicase [K03657; EC 5.6.2.4]
- dnm_030730: DNA helicase [K03657; EC 5.6.2.4]
- dnm_079140: Exodeoxyribonuclease I [K01141; EC 3.1.11.1]
- xseA (dnm_089290): Exodeoxyribonuclease VII, large subunit [K03601; EC 3.1.11.6]
- xseB (dnm_089280): Exodeoxyribonuclease VII, small subunit [K03602; EC 3.1.11.6]
- recJ (dnm_083670): Single-stranded-DNA-specific exonuclease [K07462; EC 3.1.-.-]
- ssb (dnm_047990): single-stranded DNA-binding protein, helix-destabilizing [K03111]
- dnaE (dnm_065670): DNA polymerase III subunit alpha [K02337; EC 2.7.7.7]
- dnaN (dnm_006400): Beta sliding clamp [K02338; EC 2.7.7.7]
- dnaX (dnm_020110): DNA polymerase III subunit gamma/tau [K02343; EC 2.7.7.7]
- dnm_063220: DNA polymerase III N-terminal domain-containing protein [K02340; EC 2.7.7.7]
- holB (dnm_063410): DNA polymerase III subunit delta [K02341; EC 2.7.7.7]
- ligA1 (dnm_055080): DNA ligase [K01972; EC 6.5.1.2]
- ligA2 (dnm_098170): DNA ligase [K01972; EC 6.5.1.2]
- dnm_010570: SAM-dependent methyltransferase [K06223; EC 2.1.1.72]

Name of this pathway: Mismatch repair - Desulfonema magnum
KEGG pathway dmm03430
Class: Genetic Information Processing > Replication and repair
